Purine metabolism - Heyndrickxia vini
KEGG pathway bvj00230
Organism: Heyndrickxia vini (Prokaryotes > Bacteria > Bacilli > Heyndrickxia)
Projected from a reference pathway through KEGG orthologs, so not all of it need apply to this organism.
Only part of this genome's gene assignments is listed here.
Class: Metabolism > Nucleotide metabolism

De novo purine biosynthesis, PRPP + glutamine => IMP (module M00048, complete in this genome):
(1) 5-Phospho-alpha-D-ribose 1-diphosphate + L-Glutamine => 5-Phosphoribosylamine. 5-Phosphoribosylamine + Diphosphate + L-Glutamate <=> L-Glutamine + 5-Phospho-alpha-D-ribose 1-diphosphate + H2O (R01072, EC 2.4.2.14). Catalysed by amidophosphoribosyltransferase: I5776_19360.
(2) 5-Phosphoribosylamine => 5'-Phosphoribosylglycinamide. ATP + 5-Phosphoribosylamine + Glycine <=> ADP + Orthophosphate + 5'-Phosphoribosylglycinamide (R04144, EC 6.3.4.13). Catalysed by phosphoribosylamine---glycine ligase: purD (I5776_19340).
(3) 5'-Phosphoribosylglycinamide => 5'-Phosphoribosyl-N-formylglycinamide. 10-Formyltetrahydrofolate + 5'-Phosphoribosylglycinamide <=> Tetrahydrofolate + 5'-Phosphoribosyl-N-formylglycinamide (R04325, EC 2.1.2.2). Catalysed by phosphoribosylglycinamide formyltransferase 1: purN (I5776_19350).
(4) 5'-Phosphoribosyl-N-formylglycinamide => 2-(Formamido)-N1-(5'-phosphoribosyl)acetamidine. ATP + 5'-Phosphoribosyl-N-formylglycinamide + L-Glutamine + H2O <=> ADP + Orthophosphate + 2-(Formamido)-N1-(5'-phosphoribosyl)acetamidine + L-Glutamate (R04463, EC 6.3.5.3). Catalysed by phosphoribosylformylglycinamidine synthase subunit PurS: purS (I5776_19375); phosphoribosylformylglycinamidine synthase subunit PurQ / glutaminase: purQ (I5776_19370); phosphoribosylformylglycinamidine synthase subunit PurL: purL (I5776_19365).
(5) 2-(Formamido)-N1-(5'-phosphoribosyl)acetamidine => Aminoimidazole ribotide. ATP + 2-(Formamido)-N1-(5'-phosphoribosyl)acetamidine <=> ADP + Orthophosphate + Aminoimidazole ribotide (R04208, EC 6.3.3.1). Catalysed by phosphoribosylformylglycinamidine cyclo-ligase: I5776_19355.
(6) Aminoimidazole ribotide => 5-Carboxyamino-1-(5-phospho-D-ribosyl)imidazole. ATP + Aminoimidazole ribotide + HCO3- <=> ADP + Orthophosphate + 5-Carboxyamino-1-(5-phospho-D-ribosyl)imidazole (R07404, EC 6.3.4.18). Catalysed by 5-(carboxyamino)imidazole ribonucleotide synthase: purK (I5776_19390).
(7) 5-Carboxyamino-1-(5-phospho-D-ribosyl)imidazole <=> 1-(5-Phospho-D-ribosyl)-5-amino-4-imidazolecarboxylate (R07405, EC 5.4.99.18). Catalysed by 5-(carboxyamino)imidazole ribonucleotide mutase: purE (I5776_19395).
(8) 1-(5-Phospho-D-ribosyl)-5-amino-4-imidazolecarboxylate <=> 1-(5'-Phosphoribosyl)-5-amino-4-(N-succinocarboxamide)-imidazole. ATP + 1-(5-Phospho-D-ribosyl)-5-amino-4-imidazolecarboxylate + L-Aspartate <=> ADP + Orthophosphate + 1-(5'-Phosphoribosyl)-5-amino-4-(N-succinocarboxamide)-imidazole (R04591, EC 6.3.2.6). Catalysed by phosphoribosylaminoimidazole-succinocarboxamide synthase: I5776_19380.
(9) 1-(5'-Phosphoribosyl)-5-amino-4-(N-succinocarboxamide)-imidazole <=> 1-(5'-Phosphoribosyl)-5-amino-4-imidazolecarboxamide. 1-(5'-Phosphoribosyl)-5-amino-4-(N-succinocarboxamide)-imidazole <=> Fumarate + 1-(5'-Phosphoribosyl)-5-amino-4-imidazolecarboxamide (R04559, EC 4.3.2.2). Catalysed by adenylosuccinate lyase: purB (I5776_19385).
(10) 1-(5'-Phosphoribosyl)-5-amino-4-imidazolecarboxamide => 1-(5'-Phosphoribosyl)-5-formamido-4-imidazolecarboxamide. 10-Formyltetrahydrofolate + 1-(5'-Phosphoribosyl)-5-amino-4-imidazolecarboxamide <=> Tetrahydrofolate + 1-(5'-Phosphoribosyl)-5-formamido-4-imidazolecarboxamide (R04560, EC 2.1.2.3). Catalysed by phosphoribosylaminoimidazolecarboxamide formyltransferase / IMP cyclohydrolase: purH (I5776_19345).
(11) 1-(5'-Phosphoribosyl)-5-formamido-4-imidazolecarboxamide <=> IMP. IMP + H2O <=> 1-(5'-Phosphoribosyl)-5-formamido-4-imidazolecarboxamide (R01127, EC 3.5.4.10). Catalysed by phosphoribosylaminoimidazolecarboxamide formyltransferase / IMP cyclohydrolase: purH.

Guanine ribonucleotide biosynthesis, IMP => GDP,GTP (module M00050, complete in this genome):
(1) IMP => Xanthosine 5'-phosphate. IMP + NAD+ + H2O <=> Xanthosine 5'-phosphate + NADH + H+ (R01130, EC 1.1.1.205). Catalysed by IMP dehydrogenase: guaB (I5776_00075).
(2) Xanthosine 5'-phosphate => GMP. ATP + Xanthosine 5'-phosphate + Ammonia <=> AMP + Diphosphate + GMP (R01230, EC 6.3.5.2). Catalysed by GMP synthase (glutamine-hydrolysing): guaA (I5776_19440). Alternatively: ATP + Xanthosine 5'-phosphate + L-Glutamine + H2O <=> AMP + Diphosphate + GMP + L-Glutamate (R01231, EC 6.3.5.2). Catalysed by GMP synthase (glutamine-hydrolysing): guaA.
(3) GMP <=> GDP. ATP + GMP <=> ADP + GDP (R00332, EC 2.7.4.8). Catalysed by guanylate kinase: gmk (I5776_13005).
(4) GDP <=> GTP. ATP + GDP <=> ADP + GTP (R00330, EC 2.7.4.6). Catalysed by nucleoside-diphosphate kinase: ndk (I5776_09115).

Adenine ribonucleotide biosynthesis, IMP => ADP,ATP (module M00049, complete in this genome):
(1) IMP => N6-(1,2-Dicarboxyethyl)-AMP. GTP + IMP + L-Aspartate <=> GDP + Orthophosphate + N6-(1,2-Dicarboxyethyl)-AMP (R01135, EC 6.3.4.4). Catalysed by adenylosuccinate synthase: I5776_21200.
(2) N6-(1,2-Dicarboxyethyl)-AMP => AMP. N6-(1,2-Dicarboxyethyl)-AMP <=> Fumarate + AMP (R01083, EC 4.3.2.2). Catalysed by adenylosuccinate lyase: purB.
(3) AMP <=> ADP. ATP + AMP <=> 2 ADP (R00127, EC 2.7.4.3). Catalysed by adenylate kinase: I5776_00780.
(4) ADP <=> ATP. ATP + NDP <=> ADP + Nucleoside triphosphate (R00331, EC 2.7.4.6). Catalysed by nucleoside-diphosphate kinase: ndk.

Deoxyribonucleotide biosynthesis, ADP/GDP/CDP/UDP => dATP/dGTP/dCTP/dUTP (module M00053, complete in this genome):
(1) ADP => dADP. dADP + Thioredoxin disulfide + H2O <=> Thioredoxin + ADP (R02017, EC 1.17.4.1). Catalysed by ribonucleoside-diphosphate reductase alpha chain: nrdE (I5776_15645); ribonucleoside-diphosphate reductase beta chain: nrdF (I5776_15640).
(2) dADP <=> dATP. ATP + dADP <=> ADP + dATP (R01137, EC 2.7.4.6). Catalysed by nucleoside-diphosphate kinase: ndk.
(3) New starting compound: GDP => dGDP. dGDP + Thioredoxin disulfide + H2O <=> GDP + Thioredoxin (R02019, EC 1.17.4.1). Catalysed by ribonucleoside-diphosphate reductase alpha chain: nrdE; ribonucleoside-diphosphate reductase beta chain: nrdF.
(4) dGDP <=> dGTP. ATP + dGDP <=> ADP + dGTP (R01857, EC 2.7.4.6). Catalysed by nucleoside-diphosphate kinase: ndk.
(5) New starting compound: CDP => dCDP. dCDP + Thioredoxin disulfide + H2O <=> Thioredoxin + CDP (R02024, EC 1.17.4.1). Catalysed by ribonucleoside-diphosphate reductase alpha chain: nrdE; ribonucleoside-diphosphate reductase beta chain: nrdF.
(6) dCDP => dCTP. ATP + dCDP <=> ADP + dCTP (R02326, EC 2.7.4.6). Catalysed by nucleoside-diphosphate kinase: ndk.
(7) New starting compound: UDP => dUDP. dUDP + Thioredoxin disulfide + H2O <=> Thioredoxin + UDP (R02018, EC 1.17.4.1). Catalysed by ribonucleoside-diphosphate reductase alpha chain: nrdE; ribonucleoside-diphosphate reductase beta chain: nrdF.
(8) dUDP => dUTP. ATP + dUDP <=> ADP + dUTP (R02331, EC 2.7.4.6). Catalysed by nucleoside-diphosphate kinase: ndk.

Further reactions:
Adenosine => Inosine. Adenosine + H2O <=> Inosine + Ammonia (R01560, EC 3.5.4.4). Catalysed by purine-nucleoside/S-methyl-5'-thioadenosine phosphorylase / adenosine deaminase: pgeF (I5776_13125).
Inosine <=> Hypoxanthine. Inosine + Orthophosphate <=> Hypoxanthine + alpha-D-Ribose 1-phosphate (R01863, EC 2.4.2.1). Catalysed by purine-nucleoside phosphorylase: I5776_08815; purine-nucleoside phosphorylase: deoD (I5776_09600), deoD (I5776_16835); purine-nucleoside/S-methyl-5'-thioadenosine phosphorylase / adenosine deaminase: pgeF.
Guanosine <=> Guanine. Guanosine + Orthophosphate <=> Guanine + alpha-D-Ribose 1-phosphate (R02147, EC 2.4.2.1). Catalysed by purine-nucleoside phosphorylase: I5776_08815; purine-nucleoside phosphorylase: deoD; purine-nucleoside/S-methyl-5'-thioadenosine phosphorylase / adenosine deaminase: pgeF.
D-Ribose 5-phosphate => 5-Phospho-alpha-D-ribose 1-diphosphate. ATP + D-Ribose 5-phosphate <=> AMP + 5-Phospho-alpha-D-ribose 1-diphosphate (R01049, EC 2.7.6.1). Catalysed by ribose-phosphate pyrophosphokinase: I5776_00290.
1-(5'-Phosphoribosyl)-5-amino-4-imidazolecarboxamide <=> 5-Amino-4-imidazolecarboxyamide. 1-(5'-Phosphoribosyl)-5-amino-4-imidazolecarboxamide + Diphosphate <=> 5-Amino-4-imidazolecarboxyamide + 5-Phospho-alpha-D-ribose 1-diphosphate (R04378, EC 2.4.2.7). Catalysed by adenine phosphoribosyltransferase: I5776_07595.
Adenine => Hypoxanthine. Adenine + H2O <=> Hypoxanthine + Ammonia (R01244, EC 3.5.4.2). Catalysed by adenine deaminase: I5776_17165, I5776_19330, I5776_21015.
Hypoxanthine => IMP. IMP + Diphosphate <=> Hypoxanthine + 5-Phospho-alpha-D-ribose 1-diphosphate (R01132, EC 2.4.2.8). Catalysed by hypoxanthine phosphoribosyltransferase: hpt (I5776_00390).
Adenine <=> Deoxyadenosine. Deoxyadenosine + Orthophosphate <=> Adenine + 2-Deoxy-D-ribose 1-phosphate (R02557, EC 2.4.2.1). Catalysed by purine-nucleoside phosphorylase: I5776_08815; purine-nucleoside phosphorylase: deoD.
Deoxyadenosine => dAMP. ATP + Deoxyadenosine <=> ADP + dAMP (R02089, EC 2.7.1.76). Catalysed by deoxyadenosine/deoxycytidine kinase: I5776_00100.
dAMP <=> dADP. ATP + dAMP <=> ADP + dADP (R01547, EC 2.7.4.3). Catalysed by adenylate kinase: I5776_00780.
Deoxyinosine <=> Hypoxanthine. Deoxyinosine + Orthophosphate <=> Hypoxanthine + 2-Deoxy-D-ribose 1-phosphate (R02748, EC 2.4.2.1). Catalysed by purine-nucleoside phosphorylase: I5776_08815; purine-nucleoside phosphorylase: deoD.
AMP <=> Adenine. AMP + Diphosphate <=> Adenine + 5-Phospho-alpha-D-ribose 1-diphosphate (R00190, EC 2.4.2.7). Catalysed by adenine phosphoribosyltransferase: I5776_07595.
Inosine => Hypoxanthine. Inosine + H2O <=> Hypoxanthine + D-Ribose (R01770, EC 3.2.2.1). Catalysed by purine nucleosidase: I5776_09540.
Adenosine => Adenine. Adenosine + H2O <=> Adenine + D-Ribose (R01245, EC 3.2.2.1). Catalysed by purine nucleosidase: I5776_09540.
Adenosine <=> Adenine. Adenosine + Orthophosphate <=> Adenine + alpha-D-Ribose 1-phosphate (R01561, EC 2.4.2.1). Catalysed by purine-nucleoside phosphorylase: I5776_08815; purine-nucleoside phosphorylase: deoD; purine-nucleoside/S-methyl-5'-thioadenosine phosphorylase / adenosine deaminase: pgeF.
Xanthine => Xanthosine 5'-phosphate. Xanthosine 5'-phosphate + Diphosphate <=> Xanthine + 5-Phospho-alpha-D-ribose 1-diphosphate (R02142, EC 2.4.2.22, 2.4.2.8). Catalysed by hypoxanthine phosphoribosyltransferase: hpt; xanthine phosphoribosyltransferase: I5776_09390.
Xanthosine => Xanthine. Xanthosine + H2O <=> Xanthine + D-Ribose (R02143, EC 3.2.2.1). Catalysed by purine nucleosidase: I5776_09540.
Xanthosine <=> Xanthine. Xanthosine + Orthophosphate <=> Xanthine + alpha-D-Ribose 1-phosphate (R02297, EC 2.4.2.1). Catalysed by purine-nucleoside phosphorylase: I5776_08815; purine-nucleoside phosphorylase: deoD.
P1,P4-Bis(5'-adenosyl)tetraphosphate => ADP. P1,P4-Bis(5'-adenosyl)tetraphosphate + H2O <=> 2 ADP (R00125, EC 3.6.1.41). Catalysed by bis(5'-nucleosyl)-tetraphosphatase (symmetrical): yqeK (I5776_07845).
GMP => IMP. IMP + Ammonia + NADP+ <=> GMP + NADPH + H+ (R01134, EC 1.7.1.7). Catalysed by GMP reductase: guaC (I5776_04050).
Guanosine => Guanine. Guanosine + H2O <=> Guanine + D-Ribose (R01677, EC 3.2.2.1). Catalysed by purine nucleosidase: I5776_09540.
Guanine => GMP. GMP + Diphosphate <=> Guanine + 5-Phospho-alpha-D-ribose 1-diphosphate (R01229, EC 2.4.2.22, 2.4.2.8). Catalysed by hypoxanthine phosphoribosyltransferase: hpt; xanthine phosphoribosyltransferase: I5776_09390.
dGTP => dGMP. dGTP + H2O <=> dGMP + Diphosphate (R01855, EC 3.6.1.-). Catalysed by XTP/dITP diphosphohydrolase: I5776_07215.
Deoxyguanosine <=> dGMP. ATP + Deoxyguanosine <=> ADP + dGMP (R01967, EC 2.7.1.113). Catalysed by deoxyguanosine kinase: I5776_00105.
dGMP <=> dGDP. ATP + dGMP <=> ADP + dGDP (R02090, EC 2.7.4.8). Catalysed by guanylate kinase: gmk.
N6-Succino-2-amino-2'-deoxyadenylate => dZMP. N6-Succino-2-amino-2'-deoxyadenylate <=> dZMP + Fumarate (R12851, EC 4.3.2.2). Catalysed by adenylosuccinate lyase: purB.
dZMP => dZDP. dZMP + ATP <=> dZDP + ADP (R12852, EC 2.7.4.8). Catalysed by guanylate kinase: gmk.
dZDP => dZTP. dZDP + ATP <=> dZTP + ADP (R12853, EC 2.7.4.6). Catalysed by nucleoside-diphosphate kinase: ndk.
Deoxyguanosine <=> Guanine. Deoxyguanosine + Orthophosphate <=> Guanine + 2-Deoxy-D-ribose 1-phosphate (R01969, EC 2.4.2.1). Catalysed by purine-nucleoside phosphorylase: I5776_08815; purine-nucleoside phosphorylase: deoD.
GTP => Guanosine 3'-diphosphate 5'-triphosphate. ATP + GTP <=> AMP + Guanosine 3'-diphosphate 5'-triphosphate (R00429, EC 2.7.6.5). Catalysed by GTP diphosphokinase / guanosine-3',5'-bis(diphosphate) 3'-diphosphatase: I5776_07600; GTP pyrophosphokinase: I5776_02205, I5776_14120.
Guanosine 3',5'-bis(diphosphate) <=> GDP. Guanosine 3',5'-bis(diphosphate) + H2O <=> GDP + Diphosphate (R00336, EC 3.1.7.2). Catalysed by GTP diphosphokinase / guanosine-3',5'-bis(diphosphate) 3'-diphosphatase: I5776_07600.
ITP => IDP. ITP + H2O <=> IDP + Orthophosphate (R00719, EC 3.6.1.73). Catalysed by inosine/xanthosine triphosphatase: I5776_06660.
IDP <=> ITP. ATP + IDP <=> ADP + ITP (R00722, EC 2.7.4.6). Catalysed by nucleoside-diphosphate kinase: ndk.
ITP => IMP. ITP + H2O <=> IMP + Diphosphate (R00720, EC 3.6.1.66). Catalysed by XTP/dITP diphosphohydrolase: I5776_07215.
ADP-ribose => D-Ribose 5-phosphate. ADP-ribose + H2O <=> AMP + D-Ribose 5-phosphate (R01054, EC 3.6.1.13, 3.6.1.-). Catalysed by ADP-ribose diphosphatase: I5776_08770.
alpha-D-Ribose 1-phosphate <=> D-Ribose 5-phosphate (R01057, EC 5.4.2.2, 5.4.2.7). Catalysed by phosphoglucomutase: I5776_03560; phosphopentomutase: deoB (I5776_08810).
XTP => Xanthosine 5'-phosphate. XTP + H2O <=> Xanthosine 5'-phosphate + Diphosphate (R02720, EC 3.6.1.66). Catalysed by XTP/dITP diphosphohydrolase: I5776_07215.
dIDP <=> dITP. ATP + dIDP <=> ADP + dITP (R03530, EC 2.7.4.6). Catalysed by nucleoside-diphosphate kinase: ndk.
dITP => 2'-Deoxyinosine 5'-phosphate. dITP + H2O <=> 2'-Deoxyinosine 5'-phosphate + Diphosphate (R03531, EC 3.6.1.66). Catalysed by XTP/dITP diphosphohydrolase: I5776_07215.
2',3'-Cyclic AMP => 3'-AMP. 2',3'-Cyclic AMP + H2O <=> 3'-AMP (R03537, EC 3.1.4.16). Catalysed by 2',3'-cyclic-nucleotide 2'-phosphodiesterase / 3'-nucleotidase: I5776_04620, I5776_20380; 2',3'-cyclic-nucleotide 2'-phosphodiesterase: I5776_12325.
3'-AMP => Adenosine. 3'-AMP + H2O <=> Adenosine + Orthophosphate (R01562, EC 3.1.3.6). Catalysed by 2',3'-cyclic-nucleotide 2'-phosphodiesterase / 3'-nucleotidase: I5776_04620, I5776_20380.
2',3'-Cyclic GMP => Guanosine 3'-phosphate. 2',3'-Cyclic GMP + H2O <=> Guanosine 3'-phosphate (R05135, EC 3.1.4.16). Catalysed by 2',3'-cyclic-nucleotide 2'-phosphodiesterase / 3'-nucleotidase: I5776_04620, I5776_20380; 2',3'-cyclic-nucleotide 2'-phosphodiesterase: I5776_12325.
Guanosine 3'-phosphate => Guanosine. Guanosine 3'-phosphate + H2O <=> Guanosine + Orthophosphate (R02148, EC 3.1.3.6). Catalysed by 2',3'-cyclic-nucleotide 2'-phosphodiesterase / 3'-nucleotidase: I5776_04620, I5776_20380.

Modules complete in this genome:
De novo purine biosynthesis, PRPP + glutamine => IMP (M00048)
Adenine ribonucleotide biosynthesis, IMP => ADP,ATP (M00049)
Guanine ribonucleotide biosynthesis, IMP => GDP,GTP (M00050)
Deoxyribonucleotide biosynthesis, ADP/GDP/CDP/UDP => dATP/dGTP/dCTP/dUTP (M00053)
PRPP biosynthesis, ribose-5P => PRPP (M00005)
